(R)-pantothenate biosynthesis in Boudabousia tangfeifanii

Class: Cofactor biosynthesis. Proteins placed by automatic annotation (unreviewed entries).

Sub-pathway: (R)-pantoate from 3-methyl-2-oxobutanoate
Step 2 of 2: 2-dehydropantoate 2-reductase (EC 1.1.1.169). Genes: BK816_01920 (A0A1D9MIN3)
  (R)-pantoate + NADP(+) = 2-dehydropantoate + NADPH + H(+) [RHEA:16233]

Sub-pathway: beta-alanine from L-aspartate
Step 1 of 1: aspartate 1-decarboxylase (EC 4.1.1.11). Genes: panD (BK816_06815, A0A1D9ML57)
  L-aspartate + H(+) = beta-alanine + CO2 [RHEA:19497]

Sub-pathway: (R)-pantothenate from (R)-pantoate and beta-alanine
Step 1 of 1: pantoate--beta-alanine ligase (AMP-forming) (EC 6.3.2.1). Genes: panC (BK816_06820, A0A1D9MLJ2)
  (R)-pantoate + beta-alanine + ATP = (R)-pantothenate + AMP + diphosphate + H(+) [RHEA:10912]
